Selenocysteinyl-tRNA(Sec) biosynthesis in Paucilactobacillus nenjiangensis

Class: Aminoacyl-tRNA biosynthesis. Proteins placed by automatic annotation (unreviewed entries).

Sub-pathway: L-seryl-tRNA(Sec) from L-serine and tRNA(Sec)
Step 1 of 1: serine--tRNA ligase (EC 6.1.1.11). Genes: serS (F0161_10250, A0A5P1X3T3)
  tRNA(Ser) + L-serine + ATP = L-seryl-tRNA(Ser) + AMP + diphosphate + H(+) [RHEA:12292]
  tRNA(Sec) + L-serine + ATP = L-seryl-tRNA(Sec) + AMP + diphosphate + H(+) [RHEA:42580]
